Organism: Cenchrus purpureus
Source: MapMan bin assignment (PLAZA 5.0)

Genes assigned to this bin (8):
GWHGAORA057933, GWHGAORA024661, GWHGAORA060019, GWHGAORA022015, GWHGAORA025909, GWHGAORA052013, GWHGAORA014856, GWHGAORA018615

MapMan bin: Protein modification > phosphorylation > TKL protein kinase superfamily > receptor-like protein kinase (RLCK-XIII)
Identifier: 18.4.1.43
Parent bin: Protein modification > phosphorylation > TKL protein kinase superfamily
